# Protein homeostasis > ubiquitin-proteasome system > membrane-associated protein degradation > ER-associated protein degradation (ERAD) > delivery to proteasome > ubiquitin shuttling factor (DSK2)

Organism: Panicum hallii
Source: MapMan bin assignment (PLAZA 5.0)

Genes assigned to this bin (2):
- Pahal.9G399500
- Pahal.9G617600

Identifier: 19.2.4.2.4.3
Parent bin: Protein homeostasis > ubiquitin-proteasome system > membrane-associated protein degradation > ER-associated protein degradation (ERAD) > delivery to proteasome
